# Vesicle trafficking > post-Golgi trafficking > vesicle tethering > RAB5-RAB7-dependent pathway

Organism: Arabidopsis thaliana
Source: MapMan bin assignment (PLAZA 5.0)

Vesicle trafficking > post-Golgi trafficking > vesicle tethering > RAB5-RAB7-dependent pathway > small GTPase (RAB5) (3):
ARA6, ARA7, RHA1

Vesicle trafficking > post-Golgi trafficking > vesicle tethering > RAB5-RAB7-dependent pathway > RAB5 nucleotide exchange factor (VPS9) (2):
- VPS9A (Vacuolar sorting protein 9 (VPS9) domain-containing protein)
- VPS9B (vacuolar protein sorting-associated 9A-like protein)

Vesicle trafficking > post-Golgi trafficking > vesicle tethering > RAB5-RAB7-dependent pathway > RAB5 canonical effector (EREX) (3):
- AT2G25350 (Phox (PX) domain-containing protein)
- AT4G32160 (Phox (PX) domain-containing protein)
- AT3G15920 (Phox (PX) domain-containing protein)

Vesicle trafficking > post-Golgi trafficking > vesicle tethering > RAB5-RAB7-dependent pathway > RAB5 plant-specific effector (PUF2) (1):
AT1G24560

Vesicle trafficking > post-Golgi trafficking > vesicle tethering > RAB5-RAB7-dependent pathway > MON1-CCZ1 RAB7 nucleotide exchange factor complex (3):
AT1G16020, AT1G80910, AT2G28390

Identifier: 22.3.4.5
Parent bin: Vesicle trafficking > post-Golgi trafficking > vesicle tethering
Child terms with annotated genes: Vesicle trafficking > post-Golgi trafficking > vesicle tethering > RAB5-RAB7-dependent pathway > small GTPase (RAB5) (3); Vesicle trafficking > post-Golgi trafficking > vesicle tethering > RAB5-RAB7-dependent pathway > RAB5 nucleotide exchange factor (VPS9) (2); Vesicle trafficking > post-Golgi trafficking > vesicle tethering > RAB5-RAB7-dependent pathway > RAB5 canonical effector (EREX) (3); Vesicle trafficking > post-Golgi trafficking > vesicle tethering > RAB5-RAB7-dependent pathway > RAB5 plant-specific effector (PUF2) (1); Vesicle trafficking > post-Golgi trafficking > vesicle tethering > RAB5-RAB7-dependent pathway > MON1-CCZ1 RAB7 nucleotide exchange factor complex (3)
